# Porphyrin metabolism - Macrococcus sp. IME1552
KEGG pathway macr00860
Organism: Macrococcus sp. IME1552 (Prokaryotes > Bacteria > Bacilli > Macrococcus)
Projected from a reference pathway through KEGG orthologs, so not all of it need apply to this organism.
Class: Metabolism > Metabolism of cofactors and vitamins

## Heme biosynthesis, bacteria, glutamyl-tRNA => coproporphyrin III => heme (module M00926, complete in this genome)
1. L-Glutamyl-tRNA(Glu) => (S)-4-Amino-5-oxopentanoate. L-Glutamyl-tRNA(Glu) + NADPH + H+ <=> (S)-4-Amino-5-oxopentanoate + tRNA(Glu) + NADP+ (R04109, EC 1.2.1.70). Catalysed by glutamyl-tRNA reductase: BHM04_02400.
2. (S)-4-Amino-5-oxopentanoate => 5-Aminolevulinate. 5-Aminolevulinate <=> (S)-4-Amino-5-oxopentanoate (R02272, EC 5.4.3.8). Catalysed by glutamate-1-semialdehyde 2,1-aminomutase: BHM04_00730, BHM04_02425.
3. 5-Aminolevulinate => Porphobilinogen. 2 5-Aminolevulinate <=> Porphobilinogen + 2 H2O (R00036, EC 4.2.1.24). Catalysed by porphobilinogen synthase: BHM04_02420.
4. Porphobilinogen => Hydroxymethylbilane. 4 Porphobilinogen + H2O <=> Hydroxymethylbilane + 4 Ammonia (R00084, EC 2.5.1.61). Catalysed by hydroxymethylbilane synthase: BHM04_02410.
5. Hydroxymethylbilane => Uroporphyrinogen III. Hydroxymethylbilane <=> Uroporphyrinogen III + H2O (R03165, EC 4.2.1.75). Catalysed by uroporphyrinogen-III synthase: BHM04_02415.
6. Uroporphyrinogen III => Coproporphyrinogen III. Uroporphyrinogen III <=> Coproporphyrinogen III + 4 CO2 (R03197, EC 4.1.1.37). Catalysed by uroporphyrinogen decarboxylase: BHM04_01115.
7. Coproporphyrinogen III => Coproporphyrin III. Coproporphyrinogen III + 3 Oxygen <=> Coproporphyrin III + 3 Hydrogen peroxide (R04178, EC 1.3.3.15). Catalysed by protoporphyrinogen/coproporphyrinogen III oxidase: BHM04_01125.
8. Coproporphyrin III => Fe-coproporphyrin III. Fe-coproporphyrin III + 2 H+ <=> Coproporphyrin III + Fe2+ (R11329, EC 4.99.1.9). Catalysed by protoporphyrin/coproporphyrin ferrochelatase: BHM04_01120.
9. Fe-coproporphyrin III => Heme. Fe-coproporphyrin III + 2 Hydrogen peroxide <=> Heme + 2 CO2 + 4 H2O (R11522, EC 1.3.98.5). Catalysed by hydrogen peroxide-dependent heme synthase: BHM04_11555.

## Heme biosynthesis, plants and bacteria, glutamate => heme (module M00121, partly present)
1. L-Glutamate => L-Glutamyl-tRNA(Glu). Reaction R05578. No gene is listed for this step.
2. L-Glutamyl-tRNA(Glu) => (S)-4-Amino-5-oxopentanoate. Reaction R04109 (BHM04_02400), as in step 1 of module M00926.
3. (S)-4-Amino-5-oxopentanoate => 5-Aminolevulinate. Reaction R02272 (BHM04_00730, BHM04_02425), as in step 2 of module M00926.
4. 5-Aminolevulinate => Porphobilinogen. Reaction R00036 (BHM04_02420), as in step 3 of module M00926.
5. Porphobilinogen => Hydroxymethylbilane. Reaction R00084 (BHM04_02410), as in step 4 of module M00926.
6. Hydroxymethylbilane => Uroporphyrinogen III. Reaction R03165 (BHM04_02415), as in step 5 of module M00926.
7. Uroporphyrinogen III => Coproporphyrinogen III. Reaction R03197 (BHM04_01115), as in step 6 of module M00926.
8. Coproporphyrinogen III => Protoporphyrinogen IX. Coproporphyrinogen III + 2 S-Adenosyl-L-methionine <=> Protoporphyrinogen IX + 2 CO2 + 2 L-Methionine + 2 5'-Deoxyadenosine (R06895, EC 1.3.98.3). Catalysed by oxygen-independent coproporphyrinogen III oxidase: BHM04_01055.
9. Protoporphyrinogen IX => Protoporphyrin. Protoporphyrinogen IX + 3 Oxygen <=> Protoporphyrin + 3 Hydrogen peroxide (R03222, EC 1.3.3.4). Catalysed by protoporphyrinogen/coproporphyrinogen III oxidase: BHM04_01125.
10. Protoporphyrin => Heme. Protoporphyrin + Fe2+ <=> Heme + 2 H+ (R00310, EC 4.98.1.1). Catalysed by protoporphyrin/coproporphyrin ferrochelatase: BHM04_01120.

## Siroheme biosynthesis, glutamyl-tRNA => siroheme (module M00846, partly present)
1. L-Glutamyl-tRNA(Glu) => (S)-4-Amino-5-oxopentanoate. Reaction R04109 (BHM04_02400), as in step 1 of module M00926.
2. (S)-4-Amino-5-oxopentanoate => 5-Aminolevulinate. Reaction R02272 (BHM04_00730, BHM04_02425), as in step 2 of module M00926.
3. 5-Aminolevulinate => Porphobilinogen. Reaction R00036 (BHM04_02420), as in step 3 of module M00926.
4. Porphobilinogen => Hydroxymethylbilane. Reaction R00084 (BHM04_02410), as in step 4 of module M00926.
5. Hydroxymethylbilane => Uroporphyrinogen III. Reaction R03165 (BHM04_02415), as in step 5 of module M00926.
6. Uroporphyrinogen III => Precorrin 2. 2 S-Adenosyl-L-methionine + Uroporphyrinogen III <=> 2 S-Adenosyl-L-homocysteine + Precorrin 2 (R03194, EC 2.1.1.107). Catalysed by uroporphyrin-III C-methyltransferase: BHM04_02175.
7. Precorrin 2 => Sirohydrochlorin. Precorrin 2 + NAD+ <=> Sirohydrochlorin + NADH + H+ (R03947, EC 1.3.1.76). Catalysed by precorrin-2 dehydrogenase: BHM04_02160.
8. Sirohydrochlorin => Siroheme. Reaction R02864. No gene is listed for this step.

## Further reactions
Fe-coproporphyrin III => Heme. Fe-coproporphyrin III + 2 S-Adenosyl-L-methionine <=> Heme + 2 CO2 + 2 5'-Deoxyadenosine + 2 L-Methionine (R12002, EC 1.3.98.6). Catalysed by AdoMet-dependent heme synthase: BHM04_00580.
Uroporphyrinogen I => Coproporphyrinogen I. Uroporphyrinogen I <=> Coproporphyrinogen I + 4 CO2 (R04972, EC 4.1.1.37). Catalysed by uroporphyrinogen decarboxylase: BHM04_01115.
Heme => Heme O. Heme + H2O + trans,trans-Farnesyl diphosphate <=> Heme O + Diphosphate (R07411, EC 2.5.1.141). Catalysed by heme o synthase: BHM04_05810.
Heme O => Heme A. Heme O + H2O + 2 Acceptor <=> Heme A + 2 Reduced acceptor (R07412, EC 1.17.99.9). Catalysed by heme a synthase: BHM04_05815.
Heme => 5-Oxo-delta-bilirubin + Fe2+. Heme + 5 Reduced acceptor + 4 Oxygen <=> 5-Oxo-delta-bilirubin + Fe2+ + Formaldehyde + 5 Acceptor + 4 H2O (R10468, EC 1.14.99.48). Catalysed by heme oxygenase (staphylobilin-producing): BHM04_08380.

## Modules complete in this genome
Heme biosynthesis, bacteria, glutamyl-tRNA => coproporphyrin III => heme (M00926)
